UMP biosynthesis via salvage pathway in Mizuhopecten yessoensis

Class: Pyrimidine metabolism. Proteins placed by automatic annotation (unreviewed entries).

Sub-pathway: UMP from uridine
Step 1 of 1: uridine/cytidine kinase (EC 2.7.1.48). Genes: KP79_PYT04200 (A0A210PIM6), KP79_PYT08262 (A0A210R5Q8)
  cytidine + ATP = CMP + ADP + H(+) [RHEA:24674]
  uridine + ATP = UMP + ADP + H(+) [RHEA:16825]
